Pathway: Mismatch repair - Spiroplasma syrphidicola
KEGG pathway ssyr03430
Organism: Spiroplasma syrphidicola (Prokaryotes > Bacteria > Mycoplasmatota > Spiroplasma)
Derived from the reference map by orthology, which does not show that the pathway is active here.
Only part of this genome's gene assignments is listed here.
Class: Genetic Information Processing > Replication and repair

DNA mismatch repair (MMR) is a highly conserved biological pathway that plays a key role in maintaining genomic stability. MMR corrects DNA mismatches generated during DNA replication, thereby preventing mutations from becoming permanent in dividing cells. MMR also suppresses homologous recombination and was recently shown to play a role in DNA damage signaling. Defects in MMR are associated with genome-wide instability, predisposition to certain types of cancer including HNPCC, resistance to certain chemotherapeutic agents, and abnormalities in meiosis and sterility in mammalian systems. The Escherichia coli MMR pathway has been extensively studied and is well characterized. In E. coli, the mismatch-activated MutS-MutL-ATP complex licenses MutH to incise the nearest unmethylated GATC sequence. UvrD and an exonuclease generate a gap. This gap is filled by pol III and DNA ligase. The GATC sites are then methylated by Dam. Several human MMR proteins have been identified based on their homology to E. coli MMR proteins. These include human homologs of MutS and MutL. Although E. coli MutS and MutL proteins are homodimers, human MutS and MutL homologs are heterodimers. The role of hemimethylated dGATC sites as a signal for strand discrimination is not conserved from E. coli to human. Human MMR is presumed to be nick-directed in vivo, and is thought to discriminate daughter and template strands using a strand-specific nick.

Genes:
ligA (SSYRP_v1c09240): DNA ligase (NAD+) [K01972; EC 6.5.1.2]
dnaE (SSYRP_v1c07960): DNA polymerase III subunit alpha [K02337; EC 2.7.7.7]
dnaN (SSYRP_v1c00020): DNA polymerase III subunit beta [K02338; EC 2.7.7.7]
holA (SSYRP_v1c01340): DNA polymerase III subunit delta [K02340; EC 2.7.7.7]
holB (SSYRP_v1c00100): DNA polymerase III subunit delta' [K02341; EC 2.7.7.7]
dnaX (SSYRP_v1c00070): DNA polymerase III subunit gamma/tau [K02343; EC 2.7.7.7]
xseA (SSYRP_v1c05760): exodeoxyribonuclease VII large subunit [K03601; EC 3.1.11.6]
xseB (SSYRP_v1c05750): exodeoxyribonuclease VII small subunit [K03602; EC 3.1.11.6]
pcrA (SSYRP_v1c02450): ATP-dependent DNA helicase UvrD/PcrA/SRS2 [K03657; EC 5.6.2.4]
polC (SSYRP_v1c03440): DNA polymerase III subunit alpha, Gram-positive type [K03763; EC 2.7.7.7]
dam (SSYRP_v1c07090): DNA adenine methylase [K06223; EC 2.1.1.72]
